One subsystem of Gut microbiome atlas model msp_1277, a genome-scale metabolic model of unclassified Acidaminococcus (metagenomic species pangenome msp_1277): 11 reactions.
The model file names no subsystems; reactions are grouped by the subsystem or pathway that their identifiers have in BiGG, VMH, KEGG or MetaCyc, so a group may be only a fragment of its pathway.

- NADP + 5-10-Methylenetetrahydrofolate <=> NADPH + 5-10-Methenyltetrahydrofolate in the cytosol. 5,10-methylenetetrahydrofolate:NADP+ oxidoreductase (EC 1.5.1.5), no gene assigned.
- H2O + 5-10-Methenyltetrahydrofolate <=> H+ + 10-Formyltetrahydrofolate in the cytosol. 5,10-Methenyltetrahydrofolate 5-hydrolase(decyclizing) (EC 3.5.4.9, 6.3.4.3), no gene assigned.
- 10-Formyltetrahydrofolate + L-Methionyl-tRNA => H+ + Tetrahydrofolate + N-Formylmethionyl-tRNA in the cytosol. 10-Formyltetrahydrofolate:L-methionyl-tRNA N-formyltransferase (EC 2.1.2.9), no gene assigned.
- ATP + Formate + Tetrahydrofolate => ADP + Phosphate + 10-Formyltetrahydrofolate in the cytosol. Formate:tetrahydrofolate ligase (ADP-forming) (EC 3.5.4.9, 6.3.4.3), no gene assigned.
- 2 NAD + Tetrahydrofolate <=> 2 NADH + 2 H+ + Folate in the cytosol. 5,6,7,8-Tetrahydrofolate:NAD+ oxidoreductase (EC 1.5.1.3), no gene assigned.
- H2O + 5-10-Methenyltetrahydrofolate + GAR => 2 H+ + Tetrahydrofolate + N-Formyl-GAR in the cytosol. rxn03005 (EC 2.1.2.2), no gene assigned.
- NADPH + H+ + 5-10-Methylenetetrahydrofolate => NADP + 5-Methyltetrahydrofolate in the cytosol. 5-methyltetrahydrofolate:NADP+ oxidoreductase (EC 1.5.1.20, 1.7.99.5), no gene assigned.
- ATP + 5-Formyltetrahydrofolate => ADP + Phosphate + 5-10-Methenyltetrahydrofolate in the cytosol. 5-Formyltetrahydrofolate cyclo-ligase (ADP-forming) (EC 6.3.3.2), no gene assigned.
- 2 H+ + 5-Formiminotetrahydrofolate => NH3 + 5-10-Methenyltetrahydrofolate in the cytosol. 5-Formiminotetrahydrofolate ammonia-lyase (cyclizing) (EC 4.3.1.4), no gene assigned.
- L-Glutamate + 5-Formyltetrahydrofolate => H+ + Tetrahydrofolate + N-Formyl-L-glutamate in the cytosol. 5-Formyltetrahydrofolate:L-glutamate N-formiminotransferase (EC 2.1.2.5), no gene assigned.
- NADH + H+ + 5-10-Methylenetetrahydrofolate => NAD + 5-Methyltetrahydrofolate in the cytosol. 5-methyltetrahydrofolate:NAD+ oxidoreductase (EC 1.5.1.20), no gene assigned.

Subsystem: One carbon pool by folate